Bacteriochlorophyll biosynthesis in Rhodoblastus sphagnicola

Class: Porphyrin-containing compound metabolism. Proteins placed by automatic annotation (unreviewed entries).

Member: magnesium chelatase (EC 6.6.1.1). Genes: CCR94_06320 (A0A2S6NCC8)
  protoporphyrin IX + Mg(2+) + ATP + H2O = Mg-protoporphyrin IX + ADP + phosphate + 3 H(+) [RHEA:13961]
Other members. Genes: CCR94_06260 (A0A2S6NCB8), CCR94_06265 (A0A2S6NCG3)
